MapMan bin: Protein biosynthesis > ribosome biogenesis > small ribosomal subunit (SSU) > SSU proteome > component uS7
Species: Beta vulgaris subsp. vulgaris
Database: MapMan bin assignment (MapMan store resource 534)
Identifier: 17.1.3.1.8
Parent bin: Protein biosynthesis > ribosome biogenesis > small ribosomal subunit (SSU) > SSU proteome

Genes assigned to this bin (1):
- bv3_050700_tnuc
